Photosynthesis > photophosphorylation > chlororespiration > NADH dehydrogenase-like (NDH) complex > subcomplex A
Brassica napus, MapMan bin assignment (PLAZA 5.0)

Identifier: 1.1.8.1.2
Parent bin: Photosynthesis > photophosphorylation > chlororespiration > NADH dehydrogenase-like (NDH) complex
Child terms with annotated genes: Photosynthesis > photophosphorylation > chlororespiration > NADH dehydrogenase-like (NDH) complex > subcomplex A > component NdhH (3); Photosynthesis > photophosphorylation > chlororespiration > NADH dehydrogenase-like (NDH) complex > subcomplex A > component NdhI (5); Photosynthesis > photophosphorylation > chlororespiration > NADH dehydrogenase-like (NDH) complex > subcomplex A > component NdhJ (5); Photosynthesis > photophosphorylation > chlororespiration > NADH dehydrogenase-like (NDH) complex > subcomplex A > component NdhK (5); Photosynthesis > photophosphorylation > chlororespiration > NADH dehydrogenase-like (NDH) complex > subcomplex A > component NdhL (4); Photosynthesis > photophosphorylation > chlororespiration > NADH dehydrogenase-like (NDH) complex > subcomplex A > component NdhM (2); Photosynthesis > photophosphorylation > chlororespiration > NADH dehydrogenase-like (NDH) complex > subcomplex A > component NdhN (2); Photosynthesis > photophosphorylation > chlororespiration > NADH dehydrogenase-like (NDH) complex > subcomplex A > component NdhO (2)

Photosynthesis > photophosphorylation > chlororespiration > NADH dehydrogenase-like (NDH) complex > subcomplex A > component NdhH (3):
C05p53840 C07p33470 C09p40300

Photosynthesis > photophosphorylation > chlororespiration > NADH dehydrogenase-like (NDH) complex > subcomplex A > component NdhI (5):
C02p28830, C09p40170, C09p24660, C09p40320, C07p33460

Photosynthesis > photophosphorylation > chlororespiration > NADH dehydrogenase-like (NDH) complex > subcomplex A > component NdhJ (5):
- A06p23250
- BNapus_Darmor_BZH_scaffold_253p00160
- BNapus_Darmor_BZH_scaffold_287p00080
- C02p43470
- C09p40480

Photosynthesis > photophosphorylation > chlororespiration > NADH dehydrogenase-like (NDH) complex > subcomplex A > component NdhK (5):
- BNapus_Darmor_BZH_scaffold_287p00090
- BNapus_Darmor_BZH_scaffold_253p00170
- C09p40490
- C02p43480
- A06p23240

Photosynthesis > photophosphorylation > chlororespiration > NADH dehydrogenase-like (NDH) complex > subcomplex A > component NdhL (4):
- A02p16850
- A07p37160
- C02p28170
- C06p44830

Photosynthesis > photophosphorylation > chlororespiration > NADH dehydrogenase-like (NDH) complex > subcomplex A > component NdhM (2):
- A08p22940
- C03p78920

Photosynthesis > photophosphorylation > chlororespiration > NADH dehydrogenase-like (NDH) complex > subcomplex A > component NdhN (2):
- A03p12340
- C03p14490

Photosynthesis > photophosphorylation > chlororespiration > NADH dehydrogenase-like (NDH) complex > subcomplex A > component NdhO (2):
- A07p40510
- C06p48900
